# OB02G39410 targets

Organism: Oryza brachyantha
Source: PlantRegMap
Method: promoter motif matches that lie in conserved elements or pass the FunTFBS conservation filter

Targets with a functional binding site (FunTFBS) (61):
OB10G24030, OB04G35660, OB11G22400, OB02G13200, OB09G27030, OB11G16430, OB06G33670, OB07G28720, OB06G29470, OB01G28920, OB12G26200, OB04G11410, OB07G14440, EPlOBRG00000000152, OB07G13550, OB02G45300, OB12G16820, OB05G16630, OB09G25890, OB08G14400, OB06G17710, OB04G22450, OB09G24570, OB03G24290, OB03G18700,
OB04G32220, OB01G10560, OB04G28280, OB02G21560, OB12G19320, OB04G27600, OB04G25650, OB11G23560, OB05G15740, OB01G29280, OB06G26430, OB01G38550, OB08G17660, OB07G27510, OB10G10010, OB01G29630, OB06G22580, OB02G15640, OB10G17480, OB02G37820, OB08G17050, OB01G17860, OB05G30580, OB07G14320, B16-1,
OB06G10080, OB01G15130, OB10G12230, OB04G21120, OB05G35460, OB05G28830, OB01G54600, OB09G15320, OB07G27680, OB07G23830, OB08G14010

Targets with a motif in a conserved element (167):
EPlOBRG00000000450, OB0151G10020, OB01G11220, OB01G12660, OB01G13110, OB01G13160, OB01G15000, OB01G15580, OB01G18970, OB01G21720, OB01G23970, OB01G28730, OB01G32590, OB01G41440, OB01G44250, OB01G45450, OB01G46600, OB01G47060, OB01G47090, OB01G47370, OB01G48030, OB01G49720, OB01G50650, OB01G54750, OB02G11110,
OB02G12670, OB02G12680, OB02G12810, OB02G13750, OB02G15270, OB02G15620, OB02G15980, OB02G17870, OB02G32750, OB02G33480, OB02G33780, OB02G34820, OB02G35530, OB02G42140, OB02G43220, OB02G44820, OB02G44940, OB03G13850, OB03G17450, OB03G17460, OB03G21060, OB03G24000, OB03G25640, OB03G25810, OB03G28350,
OB03G28360, OB03G29660, OB03G34560, OB03G36540, OB03G37910, OB03G37920, OB03G38250, OB03G44350, OB03G45000, OB03G45390, OB03G47760, OB03G48430, OB03G48440, OB04G14850, OB04G15080, OB04G15110, OB04G16600, OB04G18780, OB04G21670, OB04G23810, OB04G23820, OB04G23910, OB04G29820, OB04G29990, OB04G30350,
OB04G30590, OB04G31700, OB04G32340, OB04G34220, OB04G34500, OB04G34970, OB04G36090, OB05G11080, OB05G12060, OB05G12980, OB05G13190, OB05G14670, OB05G16760, OB05G24480, OB05G25240, OB05G28780, OB05G28800, OB05G28810, OB05G29720, OB05G30200, OB05G31720, OB05G34910, OB05G35020, OB05G35630, OB06G12210,
OB06G12280, OB06G16380, OB06G17350, OB06G25860, OB06G27730, OB06G27920, OB06G30350, OB06G30530, OB06G30990, OB06G32010, OB06G33240, OB06G34780, OB06G35380, OB07G14340, OB07G15720, OB07G21500, OB07G21650, OB07G23670, OB07G24130, OB07G24790, OB07G26550, OB07G26850, OB07G28750, OB07G30430, OB07G31150,
OB07G32020, OB08G12170, OB08G12550, OB08G13260, OB08G13900, OB08G14630, OB08G17470, OB08G19770, OB08G20790, OB08G21410, OB08G21990, OB08G22350, OB08G25850, OB08G26680, OB08G27010, OB08G27440, OB08G30910, OB09G13600, OB09G16910, OB09G19940, OB09G23820, OB10G17370, OB10G20670, OB10G24710, OB10G24890,
OB10G25660, OB11G12400, OB11G13000, OB11G13150, OB11G13640, OB11G13910, OB11G21990, OB12G10750, OB12G11800, OB12G14980, OB12G15520, OB12G16210, OB12G20530, OB12G20580, OB12G24190, OB12G24890, OB12G26030
